A KEGG organism pathway
Organism: Streptococcus sp. NPS 308 (Prokaryotes > Bacteria > Bacilli > Streptococcus)
Genes are placed on KEGG's reference pathway by orthology. The organism may not use every step.

## Reactions
* 1-Hydroxymethylnaphthalene => 1-Naphthaldehyde. 1-Hydroxymethylnaphthalene + NAD+ <=> 1-Naphthaldehyde + NADH + H+ (R06917, EC 1.1.1.1). Catalysed by acetaldehyde dehydrogenase / alcohol dehydrogenase: adhE (SNAG_0255).
* (2-Naphthyl)methanol => 2-Naphthaldehyde. (2-Naphthyl)methanol + NAD+ <=> 2-Naphthaldehyde + NADH + H+ (R06927, EC 1.1.1.1). Catalysed by acetaldehyde dehydrogenase / alcohol dehydrogenase: adhE.

This pathway is Naphthalene degradation - Streptococcus sp. NPS 308.
KEGG pathway strn00626
Class: Metabolism > Xenobiotics biodegradation and metabolism
